Glycogen biosynthesis in Pseudomonas cerasi

Class: Glycan biosynthesis. Proteins placed by automatic annotation (unreviewed entries).

Member: starch synthase (EC 2.4.1.21). Genes: glgA (PL963_02403, A0A193SRH5)
  [(1->4)-alpha-D-glucosyl](n) + ADP-alpha-D-glucose = [(1->4)-alpha-D-glucosyl](n+1) + ADP + H(+) [RHEA:18189]
Other members. Genes: glgB (PL963_02700, A0A193SQ70)
